fatty acid β-oxidation III (unsaturated, odd number)

Organism: Oryza sativa japonica
Source: OryzaCyc PMN 17 (computationally predicted pathway/genome database)

Reaction steps:
1. a (3Z)-3-enoyl-CoA <=> a (2E)-2-enoyl-CoA (EC 5.3.3.8; ENOYL-COA-DELTA-ISOM-RXN)
   enzyme: Delta(3)-Delta(2)-enoyl-CoA isomerase, encoded by Os05g0155000, Os01g0205600, Os05g0529200, Os11g0270000, Os05g0362100, Os02g0274100, Os11g0275800, Os01g0348600, Os11g0269900

Genes (9): Os05g0155000, Os01g0205600, Os05g0529200, Os11g0270000, Os05g0362100, Os02g0274100, Os11g0275800, Os01g0348600, Os11g0269900

Identifier: PWY-5137
Pathway class: Fatty Acid Degradation
References: PMID 11755682

Summary:
Supporting evidence for this pathway in Oryza sativa Japonica Group: This pathway is on the list of Common Viridiplantae Pathways (CVP) generated for the COMET project, which includes pathways that are thought to be present in all or most Viridiplantae species including algae. All UPP pathways are automatically imported into databases regardless of Pathologic predictions. Summary from MetaCyc: When fatty acids that contain a cis-double bond on odd-numbered carbons are processed by short-chain acyl-CoA oxidase (see fatty acid β-oxidation II (plant peroxisome)), they are converted to a (3Z)-3-enoyl-CoA. These compounds must be converted to a (2E)-2-enoyl-CoA before they can be processed further [PMID 11755682]. Monofunctional proteins having such activity have been described from many organisms, including mammals, plants and bacteria. In plants, this activity is also a part of of the multifunction protein (MFP) (see multifunctional protein MFP I, multifunctional protein MFP II, multifunctional protein MFP III).
